MapMan bin: Secondary metabolism > terpenoids > isoprenyl diphosphate biosynthesis > geranyl diphosphate synthase complex
Species: Davidia involucrata
Database: MapMan bin assignment (PLAZA 5.0)
Identifier: 9.1.3.1
Parent bin: Secondary metabolism > terpenoids > isoprenyl diphosphate biosynthesis
Child terms with annotated genes: Secondary metabolism > terpenoids > isoprenyl diphosphate biosynthesis > geranyl diphosphate synthase complex > catalytic subunit LSU/IDS11 (3); Secondary metabolism > terpenoids > isoprenyl diphosphate biosynthesis > geranyl diphosphate synthase complex > regulatory subunit SSU/IDS12 (2)

Secondary metabolism > terpenoids > isoprenyl diphosphate biosynthesis > geranyl diphosphate synthase complex > catalytic subunit LSU/IDS11 (3):
- Dinv39947
- Dinv39385
- Dinv26799

Secondary metabolism > terpenoids > isoprenyl diphosphate biosynthesis > geranyl diphosphate synthase complex > regulatory subunit SSU/IDS12 (2):
Dinv14140 Dinv41905
